DTDP-L-rhamnose biosynthesis in Enterococcus faecalis V583

Class: Carbohydrate biosynthesis. Proteins placed by automatic annotation (unreviewed entries).

Member: dTDP-4-dehydrorhamnose 3,5-epimerase (EC 5.1.3.13). Genes: rfbC (EF_2193, Q832N0)
  dTDP-4-dehydro-6-deoxy-alpha-D-glucose = dTDP-4-dehydro-beta-L-rhamnose [RHEA:16969]
Other members. Genes: EF_2191 (Q832N2)
